Organism: Hondaea fermentalgiana. Proteins placed by automatic annotation (unreviewed entries).

Sub-pathway: L-homoserine from L-aspartate
Step 1 of 3: aspartate kinase (EC 2.7.2.4). Genes: FCC1311_094252 (A0A2R5GXQ1)
  L-aspartate + ATP = 4-phospho-L-aspartate + ADP [RHEA:23776]
Step 2 of 3: aspartate-semialdehyde dehydrogenase (EC 1.2.1.11). Genes: FCC1311_052292 (A0A2R5GDI4)
  L-aspartate 4-semialdehyde + phosphate + NADP(+) = 4-phospho-L-aspartate + NADPH + H(+) [RHEA:24284]
Step 3 of 3: homoserine dehydrogenase (EC 1.1.1.3). Genes: FCC1311_073072 (A0A2R5GJL7)
  L-homoserine + NADP(+) = L-aspartate 4-semialdehyde + NADPH + H(+) [RHEA:15761]

Not placed at a step:
Other members. Genes: FCC1311_054982 (A0A2R5GEC9), FCC1311_097952 (A0A2R5GRR8)

Pathway: L-methionine biosynthesis via de novo pathway (amino-acid biosynthesis) in Hondaea fermentalgiana.
